Organism: Saccharum spontaneum
Source: MapMan bin assignment (PLAZA 5.0)

Synthetase (10):
Sspon.03G0015040-1A Sspon.03G0015040-2B Sspon.03G0015040-3C Sspon.03G0015850-1A Sspon.03G0015850-1P Sspon.03G0015850-2B Sspon.03G0015850-2P Sspon.03G0015850-3C Sspon.03G0015850-3P Sspon.03G0015850-4D

Homocysteine hydrolase (3):
Sspon.06G0013840-1A, Sspon.06G0013840-2B, Sspon.06G0013840-4D

MapMan bin: Coenzyme metabolism > S-adenosyl methionine (SAM) cycle
Identifier: 7.3
Parent bin: Coenzyme metabolism
Child terms with annotated genes: Coenzyme metabolism > S-adenosyl methionine (SAM) cycle > S-adenosyl methionine synthetase (10); Coenzyme metabolism > S-adenosyl methionine (SAM) cycle > S-adenosyl homocysteine hydrolase (3)
